Pathway: Glycerophospholipid metabolism - Lactiplantibacillus plantarum JDM1
KEGG pathway lpj00564
Organism: Lactiplantibacillus plantarum JDM1 (Prokaryotes > Bacteria > Bacilli > Lactiplantibacillus)
Genes are placed on KEGG's reference pathway by orthology. The organism may not use every step.
Class: Metabolism > Lipid metabolism

## Reactions
  Phosphatidate => CDP-diacylglycerol. CTP + Phosphatidate <=> Diphosphate + CDP-diacylglycerol (R01799, EC 2.7.7.41). Catalysed by phosphatidate cytidylyltransferase: cdsA (JDM1_1712).
  1,2-Diacyl-sn-glycerol => Phosphatidate. ATP + 1,2-Diacyl-sn-glycerol <=> ADP + Phosphatidate (R02240, EC 2.7.1.107). Catalysed by diacylglycerol kinase (ATP): JDM1_0945.
  sn-Glycero-3-phosphocholine => sn-Glycerol 3-phosphate + Choline. sn-Glycero-3-phosphocholine + H2O <=> Choline + sn-Glycerol 3-phosphate (R01030, EC 3.1.4.46). Catalysed by glycerophosphoryl diester phosphodiesterase: glpQ1 (JDM1_1123), glpQ2 (JDM1_1322), glpQ3 (JDM1_1960), glpQ4 (JDM1_2075).
  sn-Glycerol 3-phosphate <=> Glycerone phosphate. sn-Glycerol 3-phosphate + NAD+ <=> Glycerone phosphate + NADH + H+ (R00842, EC 1.1.1.94). Catalysed by glycerol-3-phosphate dehydrogenase (NAD(P)+): gpsA (JDM1_0625).
  1-Acyl-sn-glycerol 3-phosphate => Phosphatidate. Phosphatidate + CoA <=> 1-Acyl-sn-glycerol 3-phosphate + Acyl-CoA (R02241, EC 2.3.1.51). Catalysed by 1-acyl-sn-glycerol-3-phosphate acyltransferase: plsC (JDM1_1722).
  sn-Glycerol 3-phosphate <=> Glycerone phosphate. sn-Glycerol 3-phosphate + NADP+ <=> Glycerone phosphate + NADPH + H+ (R00844, EC 1.1.1.94). Catalysed by glycerol-3-phosphate dehydrogenase (NAD(P)+): gpsA.
  sn-Glycerol 3-phosphate <=> Glycerone phosphate. sn-Glycerol 3-phosphate + Oxygen <=> Glycerone phosphate + Hydrogen peroxide (R00846, EC 1.1.3.21). Catalysed by alpha-glycerophosphate oxidase: glpD (JDM1_0333).
  sn-Glycerol 3-phosphate => CDP-glycerol. CTP + sn-Glycerol 3-phosphate <=> Diphosphate + CDP-glycerol (R00856, EC 2.7.7.39). Catalysed by glycerol-3-phosphate cytidylyltransferase: tagD2 (JDM1_1056).
  sn-Glycerol 3-phosphate => 1-Acyl-sn-glycerol 3-phosphate. Acyl phosphate + sn-Glycerol 3-phosphate <=> 1-Acyl-sn-glycerol 3-phosphate + Orthophosphate (R12241, EC 2.3.1.275). Catalysed by acyl phosphate:glycerol-3-phosphate acyltransferase: JDM1_1549.
  sn-Glycero-3-phosphoethanolamine => Ethanolamine + sn-Glycerol 3-phosphate. sn-Glycero-3-phosphoethanolamine + H2O <=> Ethanolamine + sn-Glycerol 3-phosphate (R01470, EC 3.1.4.46). Catalysed by glycerophosphoryl diester phosphodiesterase: glpQ1, glpQ2, glpQ3, glpQ4.
  CDP-diacylglycerol => Phosphatidylglycerophosphate. CDP-diacylglycerol + sn-Glycerol 3-phosphate <=> CMP + Phosphatidylglycerophosphate (R01801, EC 2.7.8.5). Catalysed by CDP-diacylglycerol---glycerol-3-phosphate 3-phosphatidyltransferase: pgsA (JDM1_1927).
  Phosphatidylglycerophosphate => Phosphatidylglycerol. Phosphatidylglycerophosphate + H2O <=> Phosphatidylglycerol + Orthophosphate (R02029, EC 3.1.3.27). Catalysed by phosphatidylglycerophosphatase: JDM1_1280.
  Phosphatidylglycerol => Cardiolipin. 2 Phosphatidylglycerol <=> Cardiolipin + Glycerol (R07390, EC 2.7.8.-). Catalysed by cardiolipin synthase A/B: cls (JDM1_2627).
